One subsystem of EMBL GEMs Magnetofaba australis IT 1, a genome-scale metabolic model of Magnetofaba australis IT 1: 5 reactions and 2 genes.
The model file names no subsystems; reactions are grouped by the subsystem or pathway that their identifiers have in BiGG, VMH, KEGG or MetaCyc, so a group may be only a fragment of its pathway.

reaction | equation | compartment | EC | gene rule | PMID
Benzoylsuccinyl-CoA thiolase | CoA + 4 H+ + O-Succinylbenzoyl-CoA <-> Succinyl-CoA + Benzoyl-CoA | cytosol | - | - | -
Succinyl:benzoate CoA transferase | 4 H+ + Succinyl-CoA + Benzoate <-> Succinate + Benzoyl-CoA | cytosol | - | WP_085442581.1 | -
Succinyl:4-hydroxybenzoate CoA transferase | 4-Hydroxybenzoate + Succinyl-CoA <-> Succinate + 4 hydroxybenoyl CoA | cytosol | - | WP_085442581.1 | -
Benzaldehyde dehydrogenase | H2O + NAD+ + Benzaldehyde -> 2 H+ + NADH + Benzoate | cytosol | 1.2.1.29 | WP_085444970.1 | -
VNDH 2 | H2O + NAD+ + 4-Hydroxybenzaldehyde -> 4-Hydroxybenzoate + 2 H+ + NADH | cytosol | 1.2.1.64 | WP_085444970.1 | -

Genes: WP_085444970.1, WP_085442581.1

Subsystem: Aromatic Compound degradation